One subsystem of Gut microbiome atlas model msp_0747, a genome-scale metabolic model of unclassified Oscillospiraceae (metagenomic species pangenome msp_0747): 8 reactions.
The model file names no subsystems; reactions are grouped by the subsystem or pathway that their identifiers have in BiGG, VMH, KEGG or MetaCyc, so a group may be only a fragment of its pathway.

reaction | equation | compartment | EC | gene rule | PMID
Oxalosuccinate:NADP+ oxidoreductase (decarboxylating) | H+ + Oxalosuccinate => CO2 + 2-Oxoglutarate | cytosol | 1.1.1.42 | - | -
2-oxoglutarate:ferredoxin oxidoreductase (decarboxylating) | CoA + 2-Oxoglutarate + 2 Oxidizedferredoxin => CO2 + 2 H+ + Succinyl-CoA + 2 Reducedferredoxin | cytosol | 1.2.7.3 | - | -
Pyruvate:carbon-dioxide ligase (ADP-forming) | ATP + Pyruvate + H2CO3 <=> ADP + Phosphate + Oxaloacetate + H+ | cytosol | 6.4.1.1 | - | -
Citrate oxaloacetate-lyase ((pro-3S)-CH2COO- -> acetyl-CoA) | H2O + Acetyl-CoA + Oxaloacetate => CoA + H+ + Citrate | cytosol | 2.3.3.1, 2.3.3.3, 4.1.3.7 | - | -
citrate hydro-lyase | Citrate <=> H2O + cis-Aconitate | cytosol | 4.2.1.3, 4.2.1.4 | - | -
isocitrate hydro-lyase | Isocitrate <=> H2O + cis-Aconitate | cytosol | 4.2.1.3 | - | -
(S)-Malate hydro-lyase | L-Malate <=> H2O + Fumarate | cytosol | 4.2.1.2 | - | -
Isocitrate:NADP+ oxidoreductase (decarboxylating) | NADPH + H+ + Oxalosuccinate => NADP + Isocitrate | cytosol | 1.1.1.42 | - | -

Subsystem: Citrate cycle (TCA cycle)